Teichoic acid biosynthesis - Acinetobacter variabilis
KEGG pathway avb00552
Organism: Acinetobacter variabilis (Prokaryotes > Bacteria > other Gammaproteobacteria > Acinetobacter)
Genes are placed on KEGG's reference pathway by orthology. The organism may not use every step.
Class: Metabolism > Glycan biosynthesis and metabolism

Teichoic acids (TAs) are a class of cell surface glycopolymers found in the cell wall of Gram-positive bacteria. They are anionic polymers consisting of glycerol phosphate (GroP) or ribitol phosphate (RboP) repeat units linked by phosphodiester bonds. There are two types of teichoic acids: wall teichoic acid (WTA), which is attached to peptidoglycan by a disaccharide linkage unit, and lipoteichoic acid (LTA), which is attached to the plasma membrane by the Glc-DAG anchor. The repat units of both WTA and LTA may further be modified by glycosyl residues and/or D-alanine esters, generating structural variations.

## Reactions
  di-trans,poly-cis-Undecaprenyl diphosphate => di-trans,poly-cis-Undecaprenyl phosphate. di-trans,poly-cis-Undecaprenyl diphosphate + H2O <=> di-trans,poly-cis-Undecaprenyl phosphate + Orthophosphate (R05627, EC 3.6.1.27). Catalysed by undecaprenyl-diphosphatase: uppP2 (RYU24_24520); undecaprenyl-diphosphatase: pgpB_2 (RYU24_25500), RYU24_20240.
